EMBL GEMs Weeksella virosa DSM 16922: Glycerophospholipid metabolism
Organism: Weeksella virosa DSM 16922
62 reactions and 9 genes.
The model file names no subsystems; reactions are grouped by the subsystem or pathway that their identifiers have in BiGG, VMH, KEGG or MetaCyc, so a group may be only a fragment of its pathway.

reaction | equation | compartment | EC | gene rule | PMID
2-acyl-glycerophospho-glycerol acyltransferase (n-C12:0) | 2-Acyl-sn-glycero-3-phosphoglycerol (n-C12:0) + ATP + Dodecanoate (n-C12:0) -> AMP + Phosphatidylglycerol (didodecanoyl, n-C12:0) + Diphosphate | cytosol | - | - | -
2-acyl-glycerophospho-glycerol acyltransferase (n-C16:0) | 2-Acyl-sn-glycero-3-phosphoglycerol (n-C16:0) + ATP + Hexadecanoate (n-C16:0) -> AMP + Phosphatidylglycerol (dihexadecanoyl, n-C16:0) + Diphosphate | cytosol | - | - | -
Diacylglycerol kinase (n-C14:1) | 1,2-Diacyl-sn-glycerol (ditetradec-7-enoyl, n-C14:1) + ATP -> ADP + H+ + 1,2-ditetradec-7-enoyl-sn-glycerol 3-phosphate | cytosol | - | - | -
CDP-diacylglycerol synthetase (n-C14:1) | CTP + H+ + 1,2-ditetradec-7-enoyl-sn-glycerol 3-phosphate -> CDP-1,2-ditetradec-7-enoylglycerol + Diphosphate | cytosol | 2.7.7.41 | WP_013597648.1 | -
Phosphatidylglycerol synthase (n-C14:1) | CDP-1,2-ditetradec-7-enoylglycerol + Glycerol 3-phosphate -> CMP + H+ + Phosphatidylglycerophosphate (ditetradec-7-enoyl, n-C14:1) | cytosol | - | - | -
Lysophospholipase L2 (2-acylglycerophosphoethanolamine, n-C14:0) | 2-Acyl-sn-glycero-3-phosphoethanolamine (n-C14:0) + H2O -> Sn-Glycero-3-phosphoethanolamine + H+ + Tetradecanoate (n-C14:0) | cytosol | - | - | -
Glycerophosphodiester phosphodiesterase (Glycerophosphoethanolamine) | Sn-Glycero-3-phosphoethanolamine + H2O -> Ethanolamine + Glycerol 3-phosphate + H+ | cytosol | 3.1.4.46 | WP_013597765.1 or WP_013598050.1 | -
Glycerol-3-phosphate acyltransferase (C12:0) | Dodecanoyl-ACP (n-C12:0ACP) + Glycerol 3-phosphate -> 1-dodecanoyl-sn-glycerol 3-phosphate + Acyl carrier protein | cytosol | 2.3.1.15 | - | -
1-tetradecanoyl-sn-glycerol 3-phosphate O-acyltransferase (n-C12:0) | 1-dodecanoyl-sn-glycerol 3-phosphate + Dodecanoyl-ACP (n-C12:0ACP) -> Acyl carrier protein + 1,2-didodecanoyl-sn-glycerol 3-phosphate | cytosol | 2.3.1.51 | WP_013597334.1 or WP_013598661.1 | -
CDP-diacylglycerol synthetase (n-C12:0) | CTP + H+ + 1,2-didodecanoyl-sn-glycerol 3-phosphate -> CDP-1,2-didodecanoylglycerol + Diphosphate | cytosol | 2.7.7.41 | WP_013597648.1 or WP_013598691.1 | -
Phosphatidylserine syntase (n-C12:0) | CDP-1,2-didodecanoylglycerol + L-Serine -> CMP + H+ + Phosphatidylserine (didodecanoyl, n-C12:0) | cytosol | 2.7.8.8 | WP_013597295.1 | -
Phosphatidylserine decarboxylase (n-C12:0) | H+ + Phosphatidylserine (didodecanoyl, n-C12:0) -> CO2 + Phosphatidylethanolamine (didodecanoyl, n-C12:0) | cytosol | 4.1.1.65 | WP_013597649.1 | -
Glycerol-3-phosphate acyltransferase (C14:0) | Glycerol 3-phosphate + Myristoyl-ACP (n-C14:0ACP) -> 1-tetradecanoyl-sn-glycerol 3-phosphate + Acyl carrier protein | cytosol | 2.3.1.15 | - | -
1-tetradecanoyl-sn-glycerol 3-phosphate O-acyltransferase (n-C14:0) | 1-tetradecanoyl-sn-glycerol 3-phosphate + Myristoyl-ACP (n-C14:0ACP) -> Acyl carrier protein + 1,2-ditetradecanoyl-sn-glycerol 3-phosphate | cytosol | 2.3.1.51 | WP_013597334.1 or WP_013598661.1 | -
CDP-diacylglycerol synthetase (n-C14:0) | CTP + H+ + 1,2-ditetradecanoyl-sn-glycerol 3-phosphate -> CDP-1,2-ditetradecanoylglycerol + Diphosphate | cytosol | 2.7.7.41 | WP_013597648.1 or WP_013598691.1 | -
Phosphatidylserine syntase (n-C14:0) | CDP-1,2-ditetradecanoylglycerol + L-Serine -> CMP + H+ + Phosphatidylserine (ditetradecanoyl, n-C14:0) | cytosol | - | WP_013597295.1 | -
Phosphatidylserine decarboxylase (n-C14:0) | H+ + Phosphatidylserine (ditetradecanoyl, n-C14:0) -> CO2 + Phosphatidylethanolamine (ditetradecanoyl, n-C14:0) | cytosol | - | WP_013597649.1 | -
Glycerol-3-phosphate acyltransferase (C14:1) | Glycerol 3-phosphate + Cis-tetradec-7-enoyl-[acyl-carrier protein] (n-C14:1) -> 1-tetradec-7-enoyl-sn-glycerol 3-phosphate + Acyl carrier protein | cytosol | 2.3.1.15 | - | -
1-tetradec-7-enoyl-sn-glycerol 3-phosphate O-acyltransferase (n-C14:1) | 1-tetradec-7-enoyl-sn-glycerol 3-phosphate + Cis-tetradec-7-enoyl-[acyl-carrier protein] (n-C14:1) -> Acyl carrier protein + 1,2-ditetradec-7-enoyl-sn-glycerol 3-phosphate | cytosol | 2.3.1.51 | WP_013598661.1 | -
Glycerol-3-phosphate acyltransferase (C16:0) | Glycerol 3-phosphate + Palmitoyl-ACP (n-C16:0ACP) -> 1-hexadecanoyl-sn-glycerol 3-phosphate + Acyl carrier protein | cytosol | 2.3.1.15 | - | -
1-hexadecanoyl-sn-glycerol 3-phosphate O-acyltransferase (n-C16:0) | 1-hexadecanoyl-sn-glycerol 3-phosphate + Palmitoyl-ACP (n-C16:0ACP) -> Acyl carrier protein + 1,2-dihexadecanoyl-sn-glycerol 3-phosphate | cytosol | 2.3.1.51 | WP_013597334.1 or WP_013598661.1 | -
CDP-diacylglycerol synthetase (n-C16:0) | CTP + H+ + 1,2-dihexadecanoyl-sn-glycerol 3-phosphate -> CDP-1,2-dihexadecanoylglycerol + Diphosphate | cytosol | 2.7.7.41 | WP_013597648.1 or WP_013598691.1 | -
Phosphatidylserine syntase (n-C16:0) | CDP-1,2-dihexadecanoylglycerol + L-Serine -> CMP + H+ + Phosphatidylserine (dihexadecanoyl, n-C16:0) | cytosol | 2.7.8.8 | WP_013597295.1 | -
Phosphatidylserine decarboxylase (n-C16:0) | H+ + Phosphatidylserine (dihexadecanoyl, n-C16:0) -> CO2 + Phosphatidylethanolamine (dihexadecanoyl, n-C16:0) | cytosol | 4.1.1.65 | WP_013597649.1 | -
Glycerol-3-phosphate acyltransferase (C16:1) | Glycerol 3-phosphate + Cis-hexadec-9-enoyl-[acyl-carrier protein] (n-C16:1) -> 1-hexadec-9-enoyl-sn-glycerol 3-phosphate + Acyl carrier protein | cytosol | 2.3.1.15 | - | -
1-hexadec-7-enoyl-sn-glycerol 3-phosphate O-acyltransferase (n-C16:1) | 1-hexadec-9-enoyl-sn-glycerol 3-phosphate + Cis-hexadec-9-enoyl-[acyl-carrier protein] (n-C16:1) -> Acyl carrier protein + 1,2-dihexadec-9-enoyl-sn-glycerol 3-phosphate | cytosol | 2.3.1.51 | WP_013597334.1 or WP_013598661.1 | -
CDP-diacylglycerol synthetase (n-C16:1) | CTP + H+ + 1,2-dihexadec-9-enoyl-sn-glycerol 3-phosphate -> CDP-1,2-dihexadec-9-enoylglycerol + Diphosphate | cytosol | 2.7.7.41 | WP_013597648.1 or WP_013598691.1 | -
Phosphatidylserine syntase (n-C16:1) | CDP-1,2-dihexadec-9-enoylglycerol + L-Serine -> CMP + H+ + Phosphatidylserine (dihexadec-9-enoyl, n-C16:1) | cytosol | 2.7.8.8 | WP_013597295.1 | -
Phosphatidylserine decarboxylase (n-C16:1) | H+ + Phosphatidylserine (dihexadec-9-enoyl, n-C16:1) -> CO2 + Phosphatidylethanolamine (dihexadec-9enoyl, n-C16:1) | cytosol | 4.1.1.65 | WP_013597649.1 | -
Glycerol-3-phosphate acyltransferase (C18:0) | Glycerol 3-phosphate + Octadecanoyl-ACP (n-C18:0ACP) -> 1-octadecanoyl-sn-glycerol 3-phosphate + Acyl carrier protein | cytosol | 2.3.1.15 | - | -
1-octadecanoyl-sn-glycerol 3-phosphate O-acyltransferase (n-C18:0) | 1-octadecanoyl-sn-glycerol 3-phosphate + Octadecanoyl-ACP (n-C18:0ACP) -> Acyl carrier protein + 1,2-dioctadecanoyl-sn-glycerol 3-phosphate | cytosol | 2.3.1.51 | WP_013597334.1 or WP_013598661.1 | -
CDP-diacylglycerol synthetase (n-C18:0) | CTP + H+ + 1,2-dioctadecanoyl-sn-glycerol 3-phosphate -> CDP-1,2-dioctadecanoylglycerol + Diphosphate | cytosol | 2.7.7.41 | WP_013597648.1 or WP_013598691.1 | -
Phosphatidylserine syntase (n-C18:0) | CDP-1,2-dioctadecanoylglycerol + L-Serine -> CMP + H+ + Phosphatidylserine (dioctadecanoyl, n-C18:0) | cytosol | 2.7.8.8 | WP_013597295.1 | -
Phosphatidylserine decarboxylase (n-C18:0) | H+ + Phosphatidylserine (dioctadecanoyl, n-C18:0) -> CO2 + Phosphatidylethanolamine (dioctadecanoyl, n-C18:0) | cytosol | 4.1.1.65 | WP_013597649.1 | -
Glycerol-3-phosphate acyltransferase (C18:1) | Glycerol 3-phosphate + Cis-octadec-11-enoyl-[acyl-carrier protein] (n-C18:1) -> 1-octadec-11-enoyl-sn-glycerol 3-phosphate + Acyl carrier protein | cytosol | 2.3.1.15 | - | -
1-octadec-7-enoyl-sn-glycerol 3-phosphate O-acyltransferase (n-C18:1) | 1-octadec-11-enoyl-sn-glycerol 3-phosphate + Cis-octadec-11-enoyl-[acyl-carrier protein] (n-C18:1) -> Acyl carrier protein + 1,2-dioctadec-11-enoyl-sn-glycerol 3-phosphate | cytosol | 2.3.1.51 | WP_013597334.1 or WP_013598661.1 | -
CDP-diacylglycerol synthetase (n-C18:1) | CTP + H+ + 1,2-dioctadec-11-enoyl-sn-glycerol 3-phosphate -> CDP-1,2-dioctadec-11-enoylglycerol + Diphosphate | cytosol | 2.7.7.41 | WP_013597648.1 or WP_013598691.1 | -
Phosphatidylserine syntase (n-C18:1) | CDP-1,2-dioctadec-11-enoylglycerol + L-Serine -> CMP + H+ + Phosphatidylserine (dioctadec-11-enoyl, n-C18:1) | cytosol | 2.7.8.8 | WP_013597295.1 | -
Phosphatidylserine decarboxylase (n-C18:1) | H+ + Phosphatidylserine (dioctadec-11-enoyl, n-C18:1) -> CO2 + Phosphatidylethanolamine (dioctadec-11-enoyl, n-C18:1) | cytosol | 4.1.1.65 | WP_013597649.1 | -
Glycerol-3-phosphate dehydrogenase (NAD) | Glycerol 3-phosphate + NAD+ <-> Dihydroxyacetone phosphate + H+ + NADH | cytosol | 1.1.1.94 | WP_013598243.1 | -
2-acyl-glycerophospho-glycerol acyltransferase (n-C14:0) | 2-Acyl-sn-glycero-3-phosphoglycerol (n-C14:0) + ATP + Tetradecanoate (n-C14:0) -> AMP + Phosphatidylglycerol (ditetradecanoyl, n-C14:0) + Diphosphate | cytosol | - | - | -
Lysophospholipase L2 (2-acylglycerophosphoethanolamine, n-C16:1) | 2-Acyl-sn-glycero-3-phosphoethanolamine (n-C16:1) + H2O -> Sn-Glycero-3-phosphoethanolamine + H+ + Hexadecenoate (n-C16:1) | cytosol | - | - | -
Lysophospholipase L2 (2-acylglycerophosphoethanolamine, n-C18:0) | 2-Acyl-sn-glycero-3-phosphoethanolamine (n-C18:0) + H2O -> Sn-Glycero-3-phosphoethanolamine + H+ + Octadecanoate (n-C18:0) | cytosol | 3.1.1.5 | - | -
2-acyl-glycerophospho-glycerol acyltransferase (n-C18:0) | 2-Acyl-sn-glycero-3-phosphoglycerol (n-C18:0) + ATP + Octadecanoate (n-C18:0) -> AMP + Phosphatidylglycerol (dioctadecanoyl, n-C18:0) + Diphosphate | cytosol | - | - | -
Lysophospholipase L2 (2-acylglycerophosphoethanolamine, n-C18:1) | 2-Acyl-sn-glycero-3-phosphoethanolamine (n-C18:1) + H2O -> Sn-Glycero-3-phosphoethanolamine + H+ + Octadecenoate (n-C18:1) | cytosol | - | - | -
Lysophospholipase L2 (2-acylglycerophosphoglycerol, n-C14:1) | 2-Acyl-sn-glycero-3-phosphoglycerol (n-C14:1) + H2O -> Glycerophosphoglycerol + H+ + Tetradecenoate (n-C14:1) | cytosol | - | - | -
Glycerophosphodiester phosphodiesterase (Glycerophosphoglycerol) | Glycerophosphoglycerol + H2O -> Glycerol + Glycerol 3-phosphate + H+ | cytosol | 3.1.4.46 | WP_013597765.1 or WP_013598050.1 | -
Phosphatidate phosphatase (periplasmic, n-C14:1) | H2O + 1,2-ditetradec-7-enoyl-sn-glycerol 3-phosphate -> 1,2-Diacyl-sn-glycerol (ditetradec-7-enoyl, n-C14:1) + Phosphate | periplasm | - | - | -
Phosphatidylglycerol phosphate phosphatase (periplasm, n-C14:1) | H2O + Phosphatidylglycerophosphate (ditetradec-7-enoyl, n-C14:1) -> Phosphatidylglycerol (ditetradec-7-enoyl, n-C14:1) + Phosphate | periplasm | - | - | -
Phospholipase A1 (phosphatidylglycerol, n-C14:1) (periplasm) | H2O + Phosphatidylglycerol (ditetradec-7-enoyl, n-C14:1) -> 2-Acyl-sn-glycero-3-phosphoglycerol (n-C14:1) + H+ + Tetradecenoate (n-C14:1) | periplasm | - | - | -
Phospholipase A1 (phosphatidylethanolamine, n-C14:0) (periplasm) | H2O + Phosphatidylethanolamine (ditetradecanoyl, n-C14:0) -> 2-Acyl-sn-glycero-3-phosphoethanolamine (n-C14:0) + H+ + Tetradecanoate (n-C14:0) | periplasm | - | - | -
Phospholipase A1 (phosphatidylethanolamine, n-C16:1) (periplasm) | H2O + Phosphatidylethanolamine (dihexadec-9enoyl, n-C16:1) -> 2-Acyl-sn-glycero-3-phosphoethanolamine (n-C16:1) + H+ + Hexadecenoate (n-C16:1) | periplasm | - | - | -
Phospholipase A1 (phosphatidylethanolamine, n-C18:0) (periplasm) | H2O + Phosphatidylethanolamine (dioctadecanoyl, n-C18:0) -> 2-Acyl-sn-glycero-3-phosphoethanolamine (n-C18:0) + H+ + Octadecanoate (n-C18:0) | periplasm | 3.1.1.32 | - | -
Phospholipase A1 (phosphatidylethanolamine, n-C18:1) (periplasm) | H2O + Phosphatidylethanolamine (dioctadec-11-enoyl, n-C18:1) -> 2-Acyl-sn-glycero-3-phosphoethanolamine (n-C18:1) + H+ + Octadecenoate (n-C18:1) | periplasm | - | - | -
Phospholipase A1 (phosphatidylglycerol, n-C12:0) (periplasm) | H2O + Phosphatidylglycerol (didodecanoyl, n-C12:0) -> 2-Acyl-sn-glycero-3-phosphoglycerol (n-C12:0) + Dodecanoate (n-C12:0) + H+ | periplasm | - | - | -
Phospholipase A1 (phosphatidylglycerol, n-C14:0) (periplasm) | H2O + Phosphatidylglycerol (ditetradecanoyl, n-C14:0) -> 2-Acyl-sn-glycero-3-phosphoglycerol (n-C14:0) + H+ + Tetradecanoate (n-C14:0) | periplasm | - | - | -
Phospholipase A1 (phosphatidylglycerol, n-C16:0) (periplasm) | H2O + Phosphatidylglycerol (dihexadecanoyl, n-C16:0) -> 2-Acyl-sn-glycero-3-phosphoglycerol (n-C16:0) + H+ + Hexadecanoate (n-C16:0) | periplasm | - | - | -
Phospholipase A1 (phosphatidylglycerol, n-C18:0) (periplasm) | H2O + Phosphatidylglycerol (dioctadecanoyl, n-C18:0) -> 2-Acyl-sn-glycero-3-phosphoglycerol (n-C18:0) + H+ + Octadecanoate (n-C18:0) | periplasm | - | - | -
Phospholipase A2 (phosphatidylethanolamine, n-C12:0) (periplasm) | H2O + Phosphatidylethanolamine (didodecanoyl, n-C12:0) -> 1-Acyl-sn-glycero-3-phosphoethanolamine (n-C12:0) + Dodecanoate (n-C12:0) + H+ | periplasm | - | - | -
Lysophospholipase L1 (2-acylglycerophosphoethanolamine, n-C12:0) (periplasm) | 1-Acyl-sn-glycero-3-phosphoethanolamine (n-C12:0) + H2O -> Dodecanoate (n-C12:0) + Sn-Glycero-3-phosphoethanolamine + H+ | periplasm | - | - | -
Phospholipase A2 (phosphatidylethanolamine, n-C16:0) (periplasm) | H2O + Phosphatidylethanolamine (dihexadecanoyl, n-C16:0) -> 1-Acyl-sn-glycero-3-phosphoethanolamine (n-C16:0) + H+ + Hexadecanoate (n-C16:0) | periplasm | - | - | -
Lysophospholipase L1 (2-acylglycerophosphoethanolamine, n-C16:0) (periplasm) | 1-Acyl-sn-glycero-3-phosphoethanolamine (n-C16:0) + H2O -> Sn-Glycero-3-phosphoethanolamine + H+ + Hexadecanoate (n-C16:0) | periplasm | - | - | -

Genes: WP_013597334.1, WP_013598661.1, WP_013597648.1, WP_013598691.1, WP_013598243.1, WP_013597765.1, WP_013598050.1, WP_013597649.1, WP_013597295.1